Organism: Solidesulfovibrio aerotolerans. Proteins placed by automatic annotation (unreviewed entries).

Sub-pathway: (R,R)-butane-2,3-diol from pyruvate
Step 2 of 3: acetolactate decarboxylase (EC 4.1.1.5). Genes: GTA51_07425 (A0A7C9IKH7)
  (2S)-2-acetolactate + H(+) = (R)-acetoin + CO2 [RHEA:21580]

Pathway: (R,R)-butane-2,3-diol biosynthesis (polyol metabolism) in Solidesulfovibrio aerotolerans.
